Pyridoxal 5'-phosphate biosynthesis in Vulcanisaeta distributa DSM 14429

Class: Cofactor biosynthesis. Proteins placed by automatic annotation (unreviewed entries).

Member: pyridoxal 5'-phosphate synthase (glutamine hydrolyzing) (EC 4.3.3.6). Genes: pdxS (Vdis_0573, E1QUW7)
  aldehydo-D-ribose 5-phosphate + D-glyceraldehyde 3-phosphate + L-glutamine = pyridoxal 5'-phosphate + L-glutamate + phosphate + 3 H2O + H(+) [RHEA:31507]
Member: pyridoxal 5'-phosphate synthase (glutamine hydrolyzing) (EC 4.3.3.6); glutaminase (EC 3.5.1.2). Genes: pdxT (Vdis_0574, E1QUW8)
  aldehydo-D-ribose 5-phosphate + D-glyceraldehyde 3-phosphate + L-glutamine = pyridoxal 5'-phosphate + L-glutamate + phosphate + 3 H2O + H(+) [RHEA:31507]
  L-glutamine + H2O = L-glutamate + NH4(+) [RHEA:15889]
